Organism: Oryza alta
Source: MapMan bin assignment (PLAZA 5.0)

Genes assigned to this bin (1):
- GWHGAZTO094676

MapMan bin: Cellular respiration > oxidative phosphorylation > ATP synthase complex > membrane MF0 subcomplex > subunit a
Identifier: 2.4.6.1.1
Parent bin: Cellular respiration > oxidative phosphorylation > ATP synthase complex > membrane MF0 subcomplex
